One subsystem of EMBL GEMs Oleiagrimonas soli 3 5X, a genome-scale metabolic model of Oleiagrimonas soli 3 5X: 4 reactions and 3 genes.
The model file names no subsystems; reactions are grouped by the subsystem or pathway that their identifiers have in BiGG, VMH, KEGG or MetaCyc, so a group may be only a fragment of its pathway.

- H2O + Formamide => Formate + Ammonium in the cytosol. FORAMD (EC 3.5.1.49), encoded by WP_043099635.1.
- 2-Methylcitrate <=> Methylisocitrate in the cytosol. Methyl cis aconitase, encoded by WP_043101713.1.
- 2 H2O + Dextrin => 2 D-Glucose in the cytosol. Maltodextrin glucosidase  dextrin, encoded by WP_043102512.1.
- Beta D glucose 6 phosphate <=> Beta D Glucose 1 phosphate in the cytosol. B phosphoglucomutase (EC 5.4.2.6), no gene assigned.

Genes: WP_043099635.1, WP_043101713.1, WP_043102512.1

Subsystem: Carbohydrates and related molecules